# Leishmaniasis - Phyllostomus discolor (pale spear-nosed bat)
KEGG pathway pdic05140
Organism: Phyllostomus discolor (pale spear-nosed bat) (Eukaryotes > Animals > Mammals > Chiroptera)
Genes are placed on KEGG's reference pathway by orthology. The organism may not use every step.
Class: Human Diseases > Infectious disease: parasitic

Leishmania is an intracellular protozoan parasite of macrophages that causes visceral, mucosal, and cutaneous diseases. The parasite is transmitted to humans by sandflies, where they survive and proliferate intracellularly by deactivating the macrophage. Successful infection of Leishmania is achieved by alteration of signaling events in the host cell, leading to enhanced production of the autoinhibitory molecules like TGF-beta and decreased induction of cytokines such as IL12 for protective immunity. Nitric oxide production is also inhibited. In addition, defective expression of major histocompatibility complex (MHC) genes silences subsequent T cell activation mediated by macrophages, resulting in abnormal immune responses.

Interactions and regulation (reference wiring, genes placed by orthology):
TLR4/TLR2 activates MYD88.
TLR4/TLR2 indirectly activates NOS2.
MYD88 activates IRAK1/IRAK4.
IRAK1/IRAK4 activates TRAF6.
TRAF6 activates the complex of TAB1/TAB2 + MAP3K7.
The complex of TAB1/TAB2 + MAP3K7 indirectly phosphorylates NFKBIB/NFKBIA.
NFKBIB/NFKBIA dissociates from NFKB1/RELA.
NFKB1/RELA induces expression of IL1A, IL1B, IL12A/IL12B and TNF.
NOS2 activates Nitric oxide.
IL4 indirectly inhibits NOS2.
IL10 indirectly inhibits NOS2.
C3 binds CR1.
CR1 indirectly activates PTGS2.
PTGS2 activates Prostaglandin E2.
C3 binds ITGAM/ITGB2.
ITGAM/ITGB2 indirectly activates PTGS2.
TGFB1/TGFB2/TGFB3 indirectly inhibits NOS2.
FCGR1A/114489400 [FCGR3] indirectly activates MAPK14 group (MAPK14, MAPK13, MAPK12, MAPK11) and PTGS2.
MAPK14 group induces expression of NOS2 and IL12A/IL12B.
EEF1A1 group (EEF1A1, EEF1A2, 114497619 [EEF1A], 114512813 [EEF1A]) activates PTPN6.
PTPN6 inhibits MAPK3/MAPK1 and JAK1/JAK2 by dephosphorylation.
MAPK3/MAPK1 activates ELK1 and JUN by phosphorylation.
ELK1 induces expression of FOS.
JAK1/JAK2 activates STAT1 by phosphorylation.
STAT1 induces expression of NOS2, IL12A/IL12B and 114493969 [MHC2] group (114493969 [MHC2], 114493970 [MHC2], 114494279 [MHC2], 114494593 [MHC2], 114494745 [MHC2], 114494922 [MHC2], 114494923 [MHC2], 114495405 [MHC2], 114495557 [MHC2], 114495689 [MHC2]).
N-Acylsphingosine inhibits PRKCB.
N-Acylsphingosine indirectly inhibits MAPK3/MAPK1.
PRKCB activates the complex of NCF2 + NCF4 + NCF1.
PRKCB activates MAPK3/MAPK1 by phosphorylation.
The complex of NCF2 + NCF4 + NCF1 dissociates from the complex of CYBB + 114488214 [CYBA].
IFNG binds the complex of IFNGR1 + IFNGR2.
The complex of IFNGR1 + IFNGR2 binds JAK1/JAK2.
The complex of IFNGR1 + IFNGR2 indirectly induces expression of MARCKSL1.

Genes:
NFKB1 (114492465): nuclear factor NF-kappa-B p105 subunit isoform X3 [K02580]
NFKBIB (114511645): NF-kappa-B inhibitor beta [K02581]
TNF (114495334): tumor necrosis factor isoform X1 [K03156]
TRAF6 (114500758): TNF receptor-associated factor 6 [K03175; EC 2.3.2.27]
EEF1A1 (114495291): elongation factor 1-alpha 1 [K03231]
114497619: LOW QUALITY PROTEIN: elongation factor 1-alpha 1-like [K03231]
EEF1A2 (114507005): LOW QUALITY PROTEIN: elongation factor 1-alpha 2 [K03231]
114512813: LOW QUALITY PROTEIN: elongation factor 1-alpha 1-like [K03231]
C3 (114502979): complement C3 [K03990]
CR1 (114512109): complement component (3b/4b) receptor 1 [K04011]
MAPK3 (114496946): mitogen-activated protein kinase 3 [K04371; EC 2.7.11.24]
MAPK1 (114510156): mitogen-activated protein kinase 1 [K04371; EC 2.7.11.24]
ELK1 (114504781): ETS domain-containing protein Elk-1 [K04375]
FOS (114493153): proto-oncogene c-Fos [K04379]
IL1A (114499978): interleukin-1 alpha [K04383]
TAB1 (114513395): TGF-beta-activated kinase 1 and MAP3K7-binding protein 1 isoform X2 [K04403]
TAB2 (114495234): TGF-beta-activated kinase 1 and MAP3K7-binding protein 2 isoform X2 [K04404]
MAP3K7 (114493958): mitogen-activated protein kinase kinase kinase 7 isoform X1 [K04427; EC 2.7.11.25]
MAPK14 (114493876): mitogen-activated protein kinase 14 isoform X1 [K04441; EC 2.7.11.24]
MAPK13 (114493878): mitogen-activated protein kinase 13 isoform X2 [K04441; EC 2.7.11.24]
MAPK12 (114513098): mitogen-activated protein kinase 12 [K04441; EC 2.7.11.24]
MAPK11 (114513304): mitogen-activated protein kinase 11 isoform X2 [K04441; EC 2.7.11.24]
JAK2 (114496018): tyrosine-protein kinase JAK2 [K04447; EC 2.7.10.2]
JUN (114496428): transcription factor AP-1 [K04448]
IL1B (114500536): interleukin-1 beta isoform X2 [K04519]
IFNG (114514094): interferon gamma [K04687]
MYD88 (114501591): myeloid differentiation primary response protein MyD88 isoform X1 [K04729]
IRAK1 (114505021): interleukin-1 receptor-associated kinase 1 isoform X3 [K04730; EC 2.7.11.1]
IRAK4 (114514079): interleukin-1 receptor-associated kinase 4 [K04733; EC 2.7.11.1]
NFKBIA (114492937): NF-kappa-B inhibitor alpha [K04734]
RELA (114499888): transcription factor p65 [K04735]
IFNGR1 (114495155): interferon gamma receptor 1 [K05132]
IFNGR2 (118498608): interferon gamma receptor 2 [K05133]
IL12A (114491057): interleukin-12 subunit alpha [K05406]
IL12B (114510060): interleukin-12 subunit beta [K05425]
IL4 (114510341): interleukin-4 [K05430]
IL10 (114511966): interleukin-10 [K05443]
PTPN6 (114513480): tyrosine-protein phosphatase non-receptor type 6 isoform X1 [K05697; EC 3.1.3.48]
ITGB1 (114493428): integrin beta-1 [K05719]
ITGAM (114498140): integrin alpha-M [K06461]
114489400: low affinity immunoglobulin gamma Fc region receptor III-B-like [K06463]
ITGB2 (114490519): integrin beta-2 isoform X1 [K06464]
ITGA4 (114494684): integrin alpha-4 isoform X1 [K06483]
FCGR1A (114489083): high affinity immunoglobulin gamma Fc receptor I [K06498]
114493969: DLA class II histocompatibility antigen, DR-1 beta chain-like [K06752]
114493970: HLA class II histocompatibility antigen, DR alpha chain-like [K06752]
114494279: DLA class II histocompatibility antigen, DR-1 beta chain-like isoform X2 [K06752]
114494593: HLA class II histocompatibility antigen, DM beta chain isoform X2 [K06752]
114494745: SLA class II histocompatibility antigen, DQ haplotype D beta chain-like isoform X1 [K06752]
114494922: LOW QUALITY PROTEIN: HLA class II histocompatibility antigen, DO beta chain-like [K06752]
114494923: LOW QUALITY PROTEIN: HLA class II histocompatibility antigen, DP beta 1 chain-like [K06752]
114495405: HLA class II histocompatibility antigen, DQ alpha 2 chain-like [K06752]
114495557: HLA class II histocompatibility antigen, DR alpha chain-like [K06752]
114495689: HLA class II histocompatibility antigen, DM alpha chain isoform X1 [K06752]
114488214: cytochrome b-245, alpha polypeptide [K08009]
NCF2 (114511947): neutrophil cytosolic factor 2 [K08010]
NCF1 (114500284): neutrophil cytosolic factor 1 [K08011]
NCF4 (114513562): neutrophil cytosolic factor 4 [K08012]
TLR2 (114503036): toll-like receptor 2 [K10159]
TLR4 (114510836): toll-like receptor 4 isoform X2 [K10160]
JAK1 (114498103): tyrosine-protein kinase JAK1 [K11217; EC 2.7.10.2]
STAT1 (114494120): signal transducer and activator of transcription 1-alpha/beta isoform X1 [K11220]
PTGS2 (114511915): prostaglandin G/H synthase 2 [K11987; EC 1.14.99.1]
NOS2 (114503016): nitric oxide synthase, inducible isoform X2 [K13241; EC 1.14.13.39]
TGFB1 (114510965): transforming growth factor beta-1 proprotein [K13375]
TGFB2 (114512425): transforming growth factor beta-2 proprotein isoform X1 [K13376]
TGFB3 (114492736): transforming growth factor beta-3 proprotein [K13377]
MARCKSL1 (114497363): MARCKS-related protein [K13536]
PRKCB (114494685): LOW QUALITY PROTEIN: protein kinase C beta type [K19662; EC 2.7.11.13]
CYBB (114505382): NADPH oxidase 2 [K21421; EC 1.-.-.-]
